Organism: Microbulbifer marinus. Proteins placed by automatic annotation (unreviewed entries).

Sub-pathway: UDP-alpha-D-glucuronate from UDP-alpha-D-glucose
Step 1 of 1: UDP-glucose 6-dehydrogenase (EC 1.1.1.22). Genes: SAMN05216562_0304 (A0A1H3VWY3), SAMN05216562_1703 (A0A1H3YF23)
  UDP-alpha-D-glucose + 2 NAD(+) + H2O = UDP-alpha-D-glucuronate + 2 NADH + 3 H(+) [RHEA:23596]

Pathway: UDP-alpha-D-glucuronate biosynthesis (nucleotide-sugar biosynthesis) in Microbulbifer marinus.
